Organism: Musa acuminata
Source: MapMan bin assignment (PLAZA 5.0)

Genes assigned to this bin (1):
- Ma09_g08450

MapMan bin: Protein homeostasis > ubiquitin-proteasome system > ubiquitin-fold protein deconjugation > ubiquitin deconjugation > UBP deubiquitinase activities > deubiquitinase (UBP27)
Identifier: 19.2.3.1.1.12
Parent bin: Protein homeostasis > ubiquitin-proteasome system > ubiquitin-fold protein deconjugation > ubiquitin deconjugation > UBP deubiquitinase activities
